# Tryptophan metabolism - Tetraodon nigroviridis (spotted green pufferfish)
KEGG pathway tng00380
Organism: Tetraodon nigroviridis (spotted green pufferfish) (Eukaryotes > Animals > Fishes > other Teleostei)
The steps and any description are KEGG's general ones. This genome's genes are matched to them by orthology.
Only part of this genome's gene assignments is listed here.
Class: Metabolism > Amino acid metabolism

Tryptophan metabolism, tryptophan => kynurenine => 2-aminomuconate (module M00038, complete in this genome)
Step 1: L-Tryptophan => L-Formylkynurenine. L-Tryptophan + Oxygen <=> L-Formylkynurenine (R00678, EC 1.13.11.11, 1.13.11.52). Catalysed by tryptophan 2,3-dioxygenase: GSTEN00024408G001; indoleamine 2,3-dioxygenase: GSTEN00020439G001.
Step 2: L-Formylkynurenine => L-Kynurenine. L-Formylkynurenine + H2O <=> Formate + L-Kynurenine (R01959, EC 3.5.1.9). Catalysed by arylformamidase: GSTEN00026237G001.
Step 3: L-Kynurenine => 3-Hydroxy-L-kynurenine. L-Kynurenine + Oxygen + NADPH + H+ <=> 3-Hydroxy-L-kynurenine + NADP+ + H2O (R01960, EC 1.14.13.9). Catalysed by kynurenine 3-monooxygenase: GSTEN00003719G001, GSTEN00003720G001.
Step 4: 3-Hydroxy-L-kynurenine => 3-Hydroxyanthranilate. 3-Hydroxy-L-kynurenine + H2O <=> 3-Hydroxyanthranilate + L-Alanine (R02668, EC 3.7.1.3). Catalysed by kynureninase: GSTEN00031886G001.
Step 5: 3-Hydroxyanthranilate => 2-Amino-3-carboxymuconate semialdehyde. 3-Hydroxyanthranilate + Oxygen <=> 2-Amino-3-carboxymuconate semialdehyde (R02665, EC 1.13.11.6). Catalysed by 3-hydroxyanthranilate 3,4-dioxygenase: GSTEN00031759G001.
Step 6: 2-Amino-3-carboxymuconate semialdehyde => 2-Aminomuconate semialdehyde. 2-Amino-3-carboxymuconate semialdehyde <=> 2-Aminomuconate semialdehyde + CO2 (R04323, EC 4.1.1.45). Catalysed by aminocarboxymuconate-semialdehyde decarboxylase: GSTEN00014482G001.
Step 7: 2-Aminomuconate semialdehyde => 2-Aminomuconate. 2-Aminomuconate semialdehyde + NAD+ + H2O <=> 2-Aminomuconate + H+ + NADH (R03889, EC 1.2.1.32). Catalysed by aminomuconate-semialdehyde dehydrogenase: GSTEN00030271G001.

Melatonin biosynthesis, animals, tryptophan => serotonin => melatonin (module M00037, partly present)
Step 1: L-Tryptophan => 5-Hydroxy-L-tryptophan. Tetrahydrobiopterin + L-Tryptophan + Oxygen <=> 5-Hydroxy-L-tryptophan + Dihydrobiopterin + H2O (R01814, EC 1.14.16.4). Catalysed by tryptophan 5-monooxygenase: GSTEN00006938G001.
Step 2: 5-Hydroxy-L-tryptophan => Serotonin. Reaction R02701.
Step 3: Serotonin => N-Acetylserotonin. Acetyl-CoA + Serotonin <=> CoA + N-Acetylserotonin (R02911, EC 2.3.1.87). Catalysed by arylalkylamine N-acetyltransferase: GSTEN00007250G001, GSTEN00010408G001, GSTEN00032513G001.
Step 4: N-Acetylserotonin => Melatonin. S-Adenosyl-L-methionine + N-Acetylserotonin <=> S-Adenosyl-L-homocysteine + Melatonin (R03130, EC 2.1.1.4). Catalysed by acetylserotonin O-methyltransferase: GSTEN00023328G001, GSTEN00030451G001.

Further reactions
- 3-Hydroxyanthranilate => Cinnavalininate. 2 3-Hydroxyanthranilate + 4 Oxygen <=> Cinnavalininate + 2 Superoxide + 2 Hydrogen peroxide + 2 H+ (R02670, EC 1.11.1.6). Catalysed by catalase: GSTEN00010366G001.
- Indole-3-acetaldehyde => Indole-3-acetate. Indole-3-acetaldehyde + NAD+ + H2O <=> Indole-3-acetate + NADH + H+ (R02678, EC 1.2.1.3). Catalysed by aldehyde dehydrogenase (NAD+): GSTEN00009913G001, GSTEN00012302G001, GSTEN00021045G001, GSTEN00026862G001, GSTEN00026863G001, GSTEN00029952G001; aldehyde dehydrogenase family 9 member A1: GSTEN00001095G001, GSTEN00012851G001, GSTEN00013360G001.
- L-Tryptophan => Indolepyruvate. L-Tryptophan + H2O + Oxygen <=> Indolepyruvate + Ammonia + Hydrogen peroxide (R00677, EC 1.4.3.2). Catalysed by L-amino-acid oxidase: GSTEN00004026G001, GSTEN00026846G001.
- L-Formylkynurenine => Formylanthranilate. L-Formylkynurenine + H2O <=> Formylanthranilate + L-Alanine (R03936, EC 3.7.1.3). Catalysed by kynureninase: GSTEN00031886G001.
- Formylanthranilate => Anthranilate. Formylanthranilate + H2O <=> Formate + Anthranilate (R00988, EC 3.5.1.9). Catalysed by arylformamidase: GSTEN00026237G001.
- L-Kynurenine => Anthranilate. L-Kynurenine + H2O <=> Anthranilate + L-Alanine (R00987, EC 3.7.1.3). Catalysed by kynureninase: GSTEN00031886G001.
- L-Kynurenine => 4-(2-Aminophenyl)-2,4-dioxobutanoate. L-Kynurenine + 2-Oxoglutarate <=> 4-(2-Aminophenyl)-2,4-dioxobutanoate + L-Glutamate (R01956, EC 2.6.1.7). Catalysed by kynurenine---oxoglutarate transaminase / cysteine-S-conjugate beta-lyase / glutamine---phenylpyruvate transaminase: GSTEN00014385G001, GSTEN00025714G001; kynurenine/2-aminoadipate aminotransferase: GSTEN00004861G001.
- 3-Hydroxy-L-kynurenine => 4-(2-Amino-3-hydroxyphenyl)-2,4-dioxobutanoate. 3-Hydroxy-L-kynurenine + 2-Oxoglutarate <=> 4-(2-Amino-3-hydroxyphenyl)-2,4-dioxobutanoate + L-Glutamate (R04171, EC 2.6.1.7). Catalysed by kynurenine---oxoglutarate transaminase / cysteine-S-conjugate beta-lyase / glutamine---phenylpyruvate transaminase: GSTEN00014385G001, GSTEN00025714G001; kynurenine/2-aminoadipate aminotransferase: GSTEN00004861G001.
- 3-Hydroxykynurenamine => 4,8-Dihydroxyquinoline. 3-Hydroxykynurenamine + Oxygen <=> 4,8-Dihydroxyquinoline + Ammonia + Hydrogen peroxide (R04907, EC 1.4.3.4). Catalysed by monoamine oxidase: GSTEN00021795G001.
- 2-Oxoadipate => Glutaryl-CoA. 2-Oxoadipate + CoA + NAD+ <=> Glutaryl-CoA + CO2 + NADH + H+ (R01933, EC 1.2.1.-). Catalysed by dihydrolipoyl dehydrogenase: GSTEN00007788G001; 2-oxoglutarate dehydrogenase E2 component (dihydrolipoamide succinyltransferase): GSTEN00032331G001, GSTEN00032333G001; 2-oxoadipate dehydrogenase E1 component: GSTEN00029738G001.
- Glutaryl-CoA => Crotonoyl-CoA. Glutaryl-CoA + Electron-transferring flavoprotein <=> Crotonoyl-CoA + Reduced electron-transferring flavoprotein + CO2 (R02488, EC 1.3.8.6). Catalysed by glutaryl-CoA dehydrogenase: GSTEN00022656G001.
- Crotonoyl-CoA => (S)-3-Hydroxybutanoyl-CoA. (S)-3-Hydroxybutanoyl-CoA <=> Crotonoyl-CoA + H2O (R03026, EC 4.2.1.17). Catalysed by enoyl-CoA hydratase: GSTEN00016494G001; enoyl-CoA hydratase / 3-hydroxyacyl-CoA dehydrogenase / 3,2-trans-enoyl-CoA isomerase: GSTEN00030532G001; enoyl-CoA hydratase / long-chain 3-hydroxyacyl-CoA dehydrogenase: GSTEN00035720G001.
- (S)-3-Hydroxybutanoyl-CoA => Acetoacetyl-CoA. (S)-3-Hydroxybutanoyl-CoA + NAD+ <=> Acetoacetyl-CoA + NADH + H+ (R01975, EC 1.1.1.35). Catalysed by 3-hydroxyacyl-CoA dehydrogenase: GSTEN00033452G001; enoyl-CoA hydratase / 3-hydroxyacyl-CoA dehydrogenase / 3,2-trans-enoyl-CoA isomerase: GSTEN00030532G001.
- Acetoacetyl-CoA => Acetyl-CoA. 2 Acetyl-CoA <=> CoA + Acetoacetyl-CoA (R00238, EC 2.3.1.9). Catalysed by acetyl-CoA C-acetyltransferase: GSTEN00004923G001, GSTEN00023110G001.
- 5-Hydroxy-L-tryptophan => 5-Hydroxy-N-formylkynurenine. 5-Hydroxy-L-tryptophan + Oxygen <=> 5-Hydroxy-N-formylkynurenine (R02702, EC 1.13.11.52). Catalysed by indoleamine 2,3-dioxygenase: GSTEN00020439G001.
- 5-Hydroxy-N-formylkynurenine => 5-Hydroxykynurenine. 5-Hydroxy-N-formylkynurenine + H2O <=> 5-Hydroxykynurenine + Formate (R04911, EC 3.5.1.9). Catalysed by arylformamidase: GSTEN00026237G001.
- 5-Hydroxykynurenamine => 4,6-Dihydroxyquinoline. 5-Hydroxykynurenamine + H2O + Oxygen <=> 4,6-Dihydroxyquinoline + Ammonia + Hydrogen peroxide + H2O (R04908, EC 1.4.3.4). Catalysed by monoamine oxidase: GSTEN00021795G001.
- Serotonin => 5-Hydroxyindoleacetaldehyde. Serotonin + H2O + Oxygen <=> 5-Hydroxyindoleacetaldehyde + Ammonia + Hydrogen peroxide (R02908, EC 1.4.3.4). Catalysed by monoamine oxidase: GSTEN00021795G001.
- 5-Hydroxyindoleacetaldehyde => 5-Hydroxyindoleacetate. 5-Hydroxyindoleacetaldehyde + NAD+ + H2O <=> 5-Hydroxyindoleacetate + H+ + NADH (R04903, EC 1.2.1.3). Catalysed by aldehyde dehydrogenase (NAD+): GSTEN00009913G001, GSTEN00012302G001, GSTEN00021045G001, GSTEN00026862G001, GSTEN00026863G001, GSTEN00029952G001; aldehyde dehydrogenase family 9 member A1: GSTEN00001095G001, GSTEN00012851G001, GSTEN00013360G001.
- 5-Hydroxyindoleacetate => 5-Methoxyindoleacetate. S-Adenosyl-L-methionine + 5-Hydroxyindoleacetate <=> S-Adenosyl-L-homocysteine + 5-Methoxyindoleacetate (R04905, EC 2.1.1.4). Catalysed by acetylserotonin O-methyltransferase: GSTEN00023328G001, GSTEN00030451G001.
- 5-Hydroxyindoleacetaldehyde => 5-Hydroxyindoleacetate. 5-Hydroxyindoleacetaldehyde + Oxygen + H2O <=> 5-Hydroxyindoleacetate + Hydrogen peroxide (R04904, EC 1.2.3.1). Catalysed by aldehyde oxidase: GSTEN00031889G001.
- Serotonin => Formyl-5-hydroxykynurenamine. Serotonin + Oxygen <=> Formyl-5-hydroxykynurenamine (R02909, EC 1.13.11.52). Catalysed by indoleamine 2,3-dioxygenase: GSTEN00020439G001.
- Melatonin => Formyl-N-acetyl-5-methoxykynurenamine. Melatonin + Oxygen <=> Formyl-N-acetyl-5-methoxykynurenamine (R03628, EC 1.13.11.52). Catalysed by indoleamine 2,3-dioxygenase: GSTEN00020439G001.
- Tryptamine => Indole-3-acetaldehyde. Tryptamine + H2O + Oxygen <=> Indole-3-acetaldehyde + Ammonia + Hydrogen peroxide (R02173, EC 1.4.3.22, 1.4.3.4). Catalysed by monoamine oxidase: GSTEN00021795G001; diamine oxidase: GSTEN00016700G001.

Modules complete in this genome
- Tryptophan metabolism, tryptophan => kynurenine => 2-aminomuconate (M00038)
- NAD biosynthesis, tryptophan => quinolinate => NAD (M00912)
